Organism: Mus musculus (translated from human by orthology)

Regulation collected from pathway and interaction resources:
1. Slurp1 (Secreted Ly-6/uPAR-related protein 1) acts on [this gene product] [CellChatDB, Cellinker; PMID 29192197]
2. Slurp2 (Secreted Ly-6/uPAR domain-containing protein 2) acts on [this gene product] [CellChatDB, Cellinker; PMID 27485575]
3. Sp1 induces transcription of [this gene product] [ExTRI, RegNetwork, TRED, TRRUST, DoRothEA confidence A; PMID 10771000, 11742001, 9325332]
4. Sp3 (Transcription factor Sp3) induces transcription of [this gene product] [ExTRI, RegNetwork, TRED, TRRUST, DoRothEA confidence A; PMID 10771000, 9325332]
5. Ascl1 (Achaete-scute homolog 1) induces transcription of [this gene product] [HOCOMOCO, TRRUST, DoRothEA confidence C; PMID 20124469]
6. Binding partners, no direction known: Chrna3 [HINT, HPRD; PMID 31488329, 1689727, 1725184]

Target: Chrnb4
Identifier: Q8R493
Protein name: Neuronal acetylcholine receptor subunit beta-4